L-glutamine biosynthesis III

Organism: Carica papaya
Source: PapayaCyc enzyme list, placed on PMN pathways by enzyme name (computationally predicted pathway/genome database)

Reaction steps:
1. pyruvate + phosphate + ATP <=> H+ + phosphoenolpyruvate + AMP + diphosphate (EC 2.7.9.1; PYRUVATEORTHOPHOSPHATE-DIKINASE-RXN)
   enzyme: pyruvate phosphate dikinase, encoded by EVM.TU.SUPERCONTIG_16.74
2. phosphoenolpyruvate + hydrogen carbonate => phosphate + oxaloacetate (EC 4.1.1.31; PEPCARBOX-RXN)
   enzyme: phosphoenolpyruvate carboxylase, encoded by EVM.TU.SUPERCONTIG_97.104, EVM.TU.SUPERCONTIG_52.175, EVM.TU.SUPERCONTIG_1.236, EVM.TU.SUPERCONTIG_1.237
3. acetyl-CoA + H2O + oxaloacetate => citrate + coenzyme A + H+ (EC 2.3.3.3, 2.3.3.16, 2.3.3.1; CITSYN-RXN)
   enzyme: citrate synthase, encoded by EVM.TU.SUPERCONTIG_50.64, EVM.TU.SUPERCONTIG_189.5
4. citrate <=> cis-aconitate + H2O (EC 4.2.1.3; ACONITATEDEHYDR-RXN)
   enzyme: aconitase, encoded by EVM.TU.SUPERCONTIG_87.76, EVM.TU.SUPERCONTIG_6.311, EVM.TU.SUPERCONTIG_12.301
5. cis-aconitate + H2O <=> D-threo-isocitrate (EC 4.2.1.3; ACONITATEHYDR-RXN)
   enzyme: aconitase, encoded by EVM.TU.SUPERCONTIG_87.76, EVM.TU.SUPERCONTIG_6.311, EVM.TU.SUPERCONTIG_12.301
6. D-threo-isocitrate + NADP+ <=> 2-oxoglutarate + CO2 + NADPH (EC 1.1.1.42; ISOCITDEH-RXN)
   enzyme: isocitrate dehydrogenase, encoded by EVM.TU.SUPERCONTIG_92.119, EVM.TU.SUPERCONTIG_108.34, EVM.TU.SUPERCONTIG_118.1, EVM.TU.SUPERCONTIG_118.2, EVM.TU.SUPERCONTIG_178.11, EVM.TU.SUPERCONTIG_178.15, EVM.TU.SUPERCONTIG_20.195
7. NAD+ + D-threo-isocitrate => 2-oxoglutarate + NADH + CO2 (EC 1.1.1.286, 1.1.1.41; ISOCITRATE-DEHYDROGENASE-NAD+-RXN)
   enzyme: isocitrate dehydrogenase, encoded by EVM.TU.SUPERCONTIG_92.119, EVM.TU.SUPERCONTIG_108.34, EVM.TU.SUPERCONTIG_118.1, EVM.TU.SUPERCONTIG_118.2, EVM.TU.SUPERCONTIG_178.11, EVM.TU.SUPERCONTIG_178.15, EVM.TU.SUPERCONTIG_20.195
   follows step 5
8. 2-oxoglutarate + L-glutamine + 2 reduced ferredoxin [iron-sulfur] cluster + 2 H+ => 2 L-glutamate + 2 oxidized ferredoxin [iron-sulfur] cluster (EC 1.4.7.1; GLUTAMATE-SYNTHASE-FERREDOXIN-RXN)
   enzyme: glutamate dehydrogenase (ferredoxin), encoded by EVM.TU.SUPERCONTIG_5.173
   follows step 6
9. ammonium + L-glutamate + ATP => H+ + L-glutamine + ADP + phosphate (EC 6.3.1.2; GLUTAMINESYN-RXN)
   enzyme: glutamine synthetase, encoded by EVM.TU.SUPERCONTIG_298.1, EVM.TU.SUPERCONTIG_3.364, EVM.TU.SUPERCONTIG_5.155, EVM.TU.SUPERCONTIG_116.73, EVM.TU.SUPERCONTIG_16.50

Genes (23): EVM.TU.SUPERCONTIG_16.74, EVM.TU.SUPERCONTIG_97.104, EVM.TU.SUPERCONTIG_52.175, EVM.TU.SUPERCONTIG_1.236, EVM.TU.SUPERCONTIG_1.237, EVM.TU.SUPERCONTIG_50.64, EVM.TU.SUPERCONTIG_189.5, EVM.TU.SUPERCONTIG_87.76, EVM.TU.SUPERCONTIG_6.311, EVM.TU.SUPERCONTIG_12.301, EVM.TU.SUPERCONTIG_92.119, EVM.TU.SUPERCONTIG_108.34, EVM.TU.SUPERCONTIG_118.1, EVM.TU.SUPERCONTIG_118.2, EVM.TU.SUPERCONTIG_178.11, EVM.TU.SUPERCONTIG_178.15, EVM.TU.SUPERCONTIG_20.195, EVM.TU.SUPERCONTIG_5.173, EVM.TU.SUPERCONTIG_298.1, EVM.TU.SUPERCONTIG_3.364, EVM.TU.SUPERCONTIG_5.155, EVM.TU.SUPERCONTIG_116.73, EVM.TU.SUPERCONTIG_16.50

Identifier: PWY-6549
Synonyms: L-glutamine biosynthesis (nitrogen remobilization from senescing leaves); glutamine biosynthesis (nitrogen remobilization from senescing leaves)
Pathway class: L-glutamine Biosynthesis
Linked pathways: pyruvate -> alanine degradation III
Evidence in the reference record: experimental
References: PMID 20202167

Summary (from the reference record of this pathway):
General Background In plants, the protein levels in seeds influence seed survival in natural settings and help determine the seeds' nutritional value and processing properties when they are grown for human and animal consumption. A large fraction of this protein content may be derived from the remobilization of nitrogen from proteins in senescing leaves [PMID 11244107, 16690166, 17244043]. This nitrogen can be transported in the form of amino acids, prinicipally glutamine, through the phloem. Improving the efficiency of this process could lead to the production of seed-based crops with higher protein levels [PMID 20202167]. One of the enzymes in this pathway, pyruvate, orthodiphosphate dikinase (PPDK), plays a prominent role in photosynthesis in C4 plants such as Zea mays (maize), yet it is also expressed in C3 plants, such as Arabidopsis thaliana col. This pathway may help to explain the physiological function of PPDK in C3 plants [PMID 20202167]. Interestingly, in all plant species studied to date, both a cytosolic and a chloroplastic isoform of the PPDK enzyme are generated from alternative promoters upstream of the same chromosomal locus. Over-expression of the cytosolic form of this enzyme in Arabidopsis during senescence can lead to an increase in seed weight and seed nitrogen content indicating that this form of the enzyme may be important for nitrogen remobilization [PMID 20202167]. About This Pathway Portions of this pathway likely occurs in several subcellular compartments, notably, the cytosol, mitochondria, and chloroplast. The pyruvate that initally feeds into this pathway may be derived from the deamination of some amino acids, such as threonine, glycine, serine, alanine, and cysteine. Starting with pyruvate, after the sequential activities of cytosolic PPDK and PEP carboxylase, the oxaloacetate (OAA) produced can flow into the TCA cycle in the mitochondria where it can be converted to citrate. The citrate may be metabolized in the mitochondria or the cytosol by aconitase. The subsequent transformation of isocitrate into 2-oxoglutarate can be catalyzed by NAD+-dependent isocitrate dehydrogenase in the mitochondria [PMID 16527867] or by NADP+-dependent isocitrate dehydrogenase in the cytosol [PMID 20199623, 20202167]. In the chloroplast, this 2-oxoglutarate carbon skeleton can then be transformed into a nitrogen-transporting amino acid by the activities of glutamate synthase and glutamine synthase. The resulting L-glutamine can then be exported to seeds through the phloem [PMID 20202167].
